Type IV secretion system in Candidatus Tenderia electrophaga

Genome GCA_001447805.1 (Gammaproteobacteria); 3 of 18 orthologous groups present.

- VirB4, Type IV secretion system ATPase VirB4 (COG3451): Tel_11465 (ALP53704.1, 844 aa), Tel_17045 (ALP54962.1, 790 aa)
- VirD4, Type IV secretion/DNA transfer system ATPase VirD4/TraG/TraD (COG3505): Tel_11915 (ALP53780.1, 677 aa), Tel_17025 (ALP54958.1, 531 aa)
- TraF, Type IV secretion/DNA transfer system protease TraF (COG4959): Tel_11475 (ALP53706.1, 164 aa)
Not found in this genome: VirB1 (COG6031), VirB2 (COG3838), VirB3 (COG3702), VirB5 (COG6032), VirB6 (COG3704), VirB7 (COG6033), VirB8 (COG3736), VirB9 (COG3504), VirB10 (COG2948), VirB11 (COG0630), VirD2 (COG3843), VirJ (COG3946), TrbD (COG5268), TrbF (COG3701), TrbL (COG3846)
